MapMan bin: Carbohydrate metabolism > mannose metabolism
Species: Schrenkiella parvula
Database: MapMan bin assignment (PLAZA 5.0)
Identifier: 3.6
Parent bin: Carbohydrate metabolism
Child terms with annotated genes: Carbohydrate metabolism > mannose metabolism > phosphomannose isomerase (PMI) (2); Carbohydrate metabolism > mannose metabolism > phosphomannomutase (2); Carbohydrate metabolism > mannose metabolism > aldose 6-phosphate reductase (1); Carbohydrate metabolism > mannose metabolism > phosphosugar phosphatase (1)

Carbohydrate metabolism > mannose metabolism > phosphomannose isomerase (PMI) (2):
Sp3g01610, Sp5g22000

Carbohydrate metabolism > mannose metabolism > phosphomannomutase (2):
Sp5g26000 Sp6g26690

Carbohydrate metabolism > mannose metabolism > aldose 6-phosphate reductase (1):
Sp4g00450

Carbohydrate metabolism > mannose metabolism > phosphosugar phosphatase (1):
Sp4g21100
